Protein sumoylation in Trichoderma gamsii

Class: Protein modification. Proteins placed by automatic annotation (unreviewed entries).

Other members. Genes: TGAM01_v209444 (A0A2P4ZBQ9), TGAM01_v202624 (A0A2P4ZWX2), TGAM01_v201514 (A0A2P4ZY89)
